Organism: Rattus norvegicus (translated from human by orthology)

Regulation collected from pathway and interaction resources:
Binding partners, no direction known: Zmynd19 [HINT, HuRI, IntAct; PMID 33961781, 32296183]

Target: LOC100911055
Identifier: M0RDI3